Organism: Nyctibius bracteatus. Proteins placed by automatic annotation (unreviewed entries).

Member: diphthine--ammonia ligase (EC 6.3.1.14). Genes: Dph6 (NYCBRA_R15069, A0A7K8TCA6)
  diphthine-[translation elongation factor 2] + NH4(+) + ATP = diphthamide-[translation elongation factor 2] + AMP + diphosphate + H(+) [RHEA:19753]
Member: 2-(3-amino-3-carboxypropyl)histidine synthase (EC 2.5.1.108). Genes: Dph1 (NYCBRA_R14297, A0A7K8TDR9)
  L-histidyl-[translation elongation factor 2] + S-adenosyl-L-methionine = 2-[(3S)-amino-3-carboxypropyl]-L-histidyl-[translation elongation factor 2] + S-methyl-5'-thioadenosine + H(+) [RHEA:36783]
Member: diphthine methyl ester synthase (EC 2.1.1.314). Genes: Dph5 (NYCBRA_R09494, A0A7K8SQA7)
  2-[(3S)-amino-3-carboxypropyl]-L-histidyl-[translation elongation factor 2] + 4 S-adenosyl-L-methionine = diphthine methyl ester-[translation elongation factor 2] + 4 S-adenosyl-L-homocysteine + 3 H(+) [RHEA:42652]

Pathway: peptidyl-diphthamide biosynthesis (protein modification) in Nyctibius bracteatus.
